Pathway: Sphingolipid metabolism - Chitinophaga sp. MD30
KEGG pathway chim00600
Organism: Chitinophaga sp. MD30 (Prokaryotes > Bacteria > Bacteroidota > Chitinophaga)
Genes are placed on KEGG's reference pathway by orthology. The organism may not use every step.
Class: Metabolism > Lipid metabolism

Reactions
* 3-Dehydrosphinganine => Sphinganine. Sphinganine + NADP+ <=> 3-Dehydrosphinganine + NADPH + H+ (R02978, EC 1.1.1.102). Catalysed by 3-dehydrosphinganine reductase: CK934_21860.
* Digalactosylceramide => Galactosylceramide. Digalactosylceramide + H2O <=> Galactosylceramide + D-Galactose (R04019, EC 3.2.1.22). Catalysed by alpha-galactosidase: CK934_08885, CK934_09190, CK934_20885, CK934_20950.
* Glucosylceramide => N-Acylsphingosine. Glucosylceramide + H2O <=> D-Glucose + N-Acylsphingosine (R01498, EC 3.2.1.45). Catalysed by glucosylceramidase: CK934_09940, CK934_22005.
* Lactosylceramide => Glucosylceramide. Lactosylceramide + H2O <=> Glucosylceramide + D-Galactose (R03355, EC 3.2.1.23). Catalysed by beta-galactosidase: CK934_09180, CK934_15365, CK934_22815.
* Gangliotriaosylceramide-II3 sulfate => Lactosylceramide sulfate. Gangliotriaosylceramide-II3 sulfate + H2O <=> Lactosylceramide sulfate + N-Acetyl-D-galactosamine (R12963, EC 3.2.1.52). Catalysed by hexosaminidase: CK934_11370, CK934_18325, CK934_27200.
* Globoside => alpha-D-Galactosyl-(1->4)-beta-D-galactosyl-(1->4)-beta-D-glucosyl-(1<->1)-ceramide. alpha-D-Galactosyl-(1->4)-beta-D-galactosyl-(1->4)-beta-D-glucosyl-(1<->1)-ceramide + N-Acetyl-D-galactosamine <=> Globoside + H2O (R04184, EC 3.2.1.52). Catalysed by hexosaminidase: CK934_11370, CK934_18325, CK934_27200.
* alpha-D-Galactosyl-(1->4)-beta-D-galactosyl-(1->4)-beta-D-glucosyl-(1<->1)-ceramide => Lactosylceramide. alpha-D-Galactosyl-(1->4)-beta-D-galactosyl-(1->4)-beta-D-glucosyl-(1<->1)-ceramide + H2O <=> D-Galactose + Lactosylceramide (R03618, EC 3.2.1.22). Catalysed by alpha-galactosidase: CK934_08885, CK934_09190, CK934_20885, CK934_20950.
* N-Acetyl-D-galactosaminyl-(N-acetylneuraminyl)-D-galactosyl-D-glucosylceramide => GM3. N-Acetyl-D-galactosaminyl-(N-acetylneuraminyl)-D-galactosyl-D-glucosylceramide + H2O <=> GM3 + N-Acetyl-D-galactosamine (R04586, EC 3.2.1.52). Catalysed by hexosaminidase: CK934_11370, CK934_18325, CK934_27200.
* GA2 => Lactosylceramide. GA2 + H2O <=> Lactosylceramide + N-Acetyl-D-galactosamine (R03492, EC 3.2.1.52). Catalysed by hexosaminidase: CK934_11370, CK934_18325, CK934_27200.
* D-Glucosylsphingosine => Sphingosine. D-Glucosylsphingosine + H2O <=> D-Glucose + Sphingosine (R13178, EC 3.2.1.45). Catalysed by glucosylceramidase: CK934_09940, CK934_22005.

Compounds on the reference map, across all species
L-Serine; Palmitoyl-CoA; N-Acylsphingosine; Sphingosine; Ethanolamine phosphate; Sphingomyelin; Sphinganine; Sphinganine 1-phosphate; Glucosylceramide; Lactosylceramide; Psychosine; Galactosylceramide; 3-Dehydrosphinganine; Ceramide 1-phosphate; D-Glucosylsphingosine; Globoside; Lactosylceramide sulfate; Sphingosyl-phosphocholine; GM3; alpha-D-Galactosyl-(1->4)-beta-D-galactosyl-(1->4)-beta-D-glucosyl-(1<->1)-ceramide; N-Acetyl-D-galactosaminyl-(N-acetylneuraminyl)-D-galactosyl-D-glucosylceramide; D-Galactosyl-N-acetyl-D-galactosaminyl-(N-acetylneuraminyl)-D-galactosyl-D-glucosylceramide; Ceramide 2-aminoethylphosphonate; Ceramide phosphoethanolamine; Sphingosine 1-phosphate; Sulfatide; Digalactosylceramide; Digalactosylceramide sulfate; GM4; GA2; GA1; Dihydroceramide; Phytosphingosine; Phytoceramide; Gangliotriaosylceramide-II3 sulfate

Related pathways
* Glycine, serine and threonine metabolism
